One subsystem of Path2Models BMID000000142254, a genome-scale metabolic model of Leishmania donovani: 6 reactions and 3 genes.
The model assigns no subsystems; reactions are grouped by the KEGG pathway of their KEGG reaction, so a group may be only a fragment of its pathway. Arrows are two-way because the pipeline did not curate directions.

1. Biotinyl-5'-AMP:apo-[carboxylase] ligase (AMP-forming), EC 6.3.4.10, 6.3.4.11, 6.3.4.15, 6.3.4.9
   H(+) + AMP + Holo-[carboxylase] <=> biotinyl-5'-AMP + Apo-[carboxylase]  (intracellular)
   Genes: LDBPK_311070

2. biotin:CoA ligase (AMP-forming), EC 6.2.1.11, 6.3.4.10, 6.3.4.11, 6.3.4.15, 6.3.4.9
   H(+) + ATP + biotin <=> diphosphate(3-) + biotinyl-5'-AMP  (intracellular)
   Genes: LDBPK_311070

3. 3-hydroxyglutaryl-[acp]-methyl-ester:NADP+ oxidoreductase, EC 1.1.1.100
   H(+) + NADPH + 3-Ketoglutaryl-[acp] methyl ester <=> NADP(+) + 3-Hydroxyglutaryl-[acp] methyl ester  (intracellular)
   Genes: LDBPK_272390

4. 3-hydroxypimeloyl-[acp]-methyl-ester:NADP+ oxidoreductase, EC 1.1.1.100
   H(+) + NADPH + 3-Ketopimeloyl-[acp] methyl ester <=> NADP(+) + 3-Hydroxypimeloyl-[acp] methyl ester  (intracellular)
   Genes: LDBPK_272390

5. glutaryl-[acp]-methyl-ester:malonyl-[acyl-carrier protein] C-acyltransferase (decarboxylating), EC 2.3.1.179, 2.3.1.41
   CO(2) + holo-[acyl-carrier protein] + 3-Ketopimeloyl-[acp] methyl ester <=> carboxyacetyl-[acyl-carrier protein] + Glutaryl-[acp] methyl ester  (intracellular)
   Genes: LDBPK_332860

6. malonyl-[acyl-carrier protein]-methyl-ester:malonyl-[acyl-carrier protein] C-acyltransferase, EC 2.3.1.179, 2.3.1.41
   CO(2) + holo-[acyl-carrier protein] + 3-Ketoglutaryl-[acp] methyl ester <=> carboxyacetyl-[acyl-carrier protein] + Malonyl-[acp] methyl ester  (intracellular)
   Genes: LDBPK_332860

Subsystem: Biotin metabolism